Gut microbiome atlas model msp_0969: Pyruvate metabolism
Organism: Olsenella provencensis (metagenomic species pangenome msp_0969)
12 reactions.
The model file names no subsystems; reactions are grouped by the subsystem or pathway that their identifiers have in BiGG, VMH, KEGG or MetaCyc, so a group may be only a fragment of its pathway.

1. ATP:pyruvate,orthophosphate phosphotransferase (rxn00151), EC 2.7.9.1
   PPi + AMP + Phosphoenolpyruvate → ATP + Phosphate + Pyruvate + H+  (cytosol)

2. Acetyl-CoA:formate C-acetyltransferase (rxn00157), EC 2.3.1.54
   CoA + Pyruvate → Acetyl-CoA + Formate  (cytosol)

3. Acetyl-CoA hydrolase (rxn00170), EC 3.1.2.1
   H2O + Acetyl-CoA → CoA + Acetate + H+  (cytosol)

4. (S)-Malate:NADP+ oxidoreductase(oxaloacetate-decarboxylating) (rxn00159), EC 1.1.1.38, 1.1.1.39, 1.1.1.40, 4.1.1.3
   NAD + L-Malate ⇌ NADH + CO2 + Pyruvate  (cytosol)

5. (S)-Malate:NADP+ oxidoreductase(oxaloacetate-decarboxylating) (rxn00161), EC 1.1.1.38, 1.1.1.39, 1.1.1.40, 4.1.1.3
   NADP + L-Malate ⇌ NADPH + CO2 + Pyruvate  (cytosol)

6. (R)-Lactate:NAD+ oxidoreductase (rxn00500), EC 1.1.1.28
   NADH + Pyruvate + H+ → NAD + D-Lactate  (cytosol)

7. Acetyl phosphate phosphohydrolase (rxn00227), EC 3.6.1.7
   H2O + Acetylphosphate → Phosphate + Acetate + 2 H+  (cytosol)

8. Orthophosphate:oxaloacetate carboxyl-lyase (phosphorylating) (rxn00251), EC 4.1.1.31
   H2O + CO2 + Phosphoenolpyruvate → Phosphate + Oxaloacetate + 2 H+  (cytosol)

9. Oxaloacetate carboxy-lyase (rxn00162), EC 4.1.1.3
   Oxaloacetate + H+ → CO2 + Pyruvate  (cytosol)

10. S-(2-Hydroxyacyl)glutathione hydrolase (rxn01274), EC 3.1.2.6
   H2O + (R)-S-Lactoylglutathione → GSH + H+ + D-Lactate  (cytosol)

11. NTP:pyruvate O2-phosphotransferase (rxn01667), EC 2.7.1.40
   Phosphoenolpyruvate + NDP → Pyruvate + NTP  (cytosol)

12. (R)-S-Lactoylglutathione methylglyoxal-lyase (isomerizing) (rxn01834), EC 4.4.1.5
   (R)-S-Lactoylglutathione → GSH + 2-Oxopropanal  (cytosol)